Organism: Cognatiyoonia koreensis. Proteins placed by automatic annotation (unreviewed entries).

Sub-pathway: S-adenosyl-L-methionine from L-methionine
Step 1 of 1: methionine adenosyltransferase (EC 2.5.1.6). Genes: metK (SAMN04488515_2393, A0A1I0RAC6)
  L-methionine + ATP + H2O = S-adenosyl-L-methionine + phosphate + diphosphate [RHEA:21080]

Pathway: S-adenosyl-L-methionine biosynthesis (amino-acid biosynthesis) in Cognatiyoonia koreensis.
